Organism: Clostridium combesii. Proteins placed by automatic annotation (unreviewed entries).

Sub-pathway: acetyl-CoA from acetate
Step 1 of 2: acetate kinase (EC 2.7.2.1). Genes: ackA (CS538_16385, A0A2G7H6N0)
  acetate + ATP = acetyl phosphate + ADP [RHEA:11352]

Pathway: acetyl-CoA biosynthesis (metabolic intermediate biosynthesis) in Clostridium combesii.
